Organism: Aspergillus rambellii. Proteins placed by automatic annotation (unreviewed entries).

Member: UDP-N-acetylglucosamine--dolichyl-phosphate N-acetylglucosaminephosphotransferase (EC 2.7.8.15). Genes: ARAM_005342 (A0A0F8UQF5)
  a di-trans,poly-cis-dolichyl phosphate + UDP-N-acetyl-alpha-D-glucosamine = an N-acetyl-alpha-D-glucosaminyl-diphospho-di-trans,poly-cis-dolichol + UMP [RHEA:13289]
Member: dolichyldiphosphatase (EC 3.6.1.43). Genes: ARAM_005739 (A0A0F8V585)
  a di-trans,poly-cis-dolichyl diphosphate + H2O = a di-trans,poly-cis-dolichyl phosphate + phosphate + H(+) [RHEA:14385]
Member: dolichyl-phosphate-mannose--protein mannosyltransferase (EC 2.4.1.109). Genes: ARAM_001792 (A0A0F8U9L6), ARAM_000396 (A0A0F8U9Q9), ARAM_005145 (A0A0F8XKR8)
  a di-trans,poly-cis-dolichyl beta-D-mannosyl phosphate + L-seryl-[protein] = 3-O-(alpha-D-mannosyl)-L-seryl-[protein] + a di-trans,poly-cis-dolichyl phosphate + H(+) [RHEA:17377]
  a di-trans,poly-cis-dolichyl beta-D-mannosyl phosphate + L-threonyl-[protein] = 3-O-(alpha-D-mannosyl)-L-threonyl-[protein] + a di-trans,poly-cis-dolichyl phosphate + H(+) [RHEA:53396]
Member: dolichyl-phosphate beta-D-mannosyltransferase (EC 2.4.1.83). Genes: ARAM_005468 (A0A0F8WQK7)
  a di-trans,poly-cis-dolichyl phosphate + GDP-alpha-D-mannose = a di-trans,poly-cis-dolichyl beta-D-mannosyl phosphate + GDP [RHEA:21184]
Member: dolichyl-diphosphooligosaccharide--protein glycotransferase (EC 2.4.99.18). Genes: ARAM_001798 (A0A0F8UZM2)
  a di-trans,poly-cis-dolichyl diphosphooligosaccharide + L-asparaginyl-[protein] = N(4)-(oligosaccharide-(1->4)-N-acetyl-beta-D-glucosaminyl-(1->4)-N-acetyl-beta-D-glucosaminyl)-L-asparaginyl-[protein] + a di-trans,poly-cis-dolichyl diphosphate + H(+) [RHEA:22980]
Member: GDP-Man:Man3GlcNAc2-PP-dolichol alpha-1,2-mannosyltransferase (EC 2.4.1.131). Genes: ARAM_000006 (A0A0F8V5R7)
  an alpha-D-Man-(1->3)-[alpha-D-Man-(1->6)]-beta-D-Man-(1->4)-beta-D-GlcNAc-(1->4)-alpha-D-GlcNAc-diphospho-di-trans,poly-cis-dolichol + 2 GDP-alpha-D-mannose = an alpha-D-Man-(1->2)-alpha-D-Man-(1->2)-alpha-D-Man-(1->3)-[alpha-D-Man-(1->6)]-beta-D-Man-(1->4)-beta-D-GlcNAc-(1->4)-alpha-D-GlcNAc-diphospho-di-trans,poly-cis-dolichol + 2 GDP + 2 H(+) [RHEA:29523]
Member: dolichyl-P-Man:Man5GlcNAc2-PP-dolichol alpha-1,3-mannosyltransferase (EC 2.4.1.258). Genes: ARAM_001309 (A0A0F8VKG7)
  an alpha-D-Man-(1->2)-alpha-D-Man-(1->2)-alpha-D-Man-(1->3)-[alpha-D-Man-(1->6)]-beta-D-Man-(1->4)-beta-D-GlcNAc-(1->4)-alpha-D-GlcNAc-diphospho-di-trans,poly-cis-dolichol + a di-trans,poly-cis-dolichyl beta-D-mannosyl phosphate = an alpha-D-Man-(1->2)-alpha-D-Man-(1->2)-alpha-D-Man-(1->3)-[alpha-D-Man-(1->3)-alpha-D-Man-(1->6)]-beta-D-Man-(1->4)-beta-D-GlcNAc-(1->4)-alpha-D-GlcNAc-diphospho-di-trans,poly-cis-dolichol + a di-trans,poly-cis-dolichyl phosphate + H(+) [RHEA:29527]
Member: dolichyl-P-Man:Man7GlcNAc2-PP-dolichol alpha-1,6-mannosyltransferase (EC 2.4.1.260). Genes: ARAM_005621 (A0A0F8XJ90)
  an alpha-D-Man-(1->2)-alpha-D-Man-(1->2)-alpha-D-Man-(1->3)-[alpha-D-Man-(1->2)-alpha-D-Man-(1->3)-alpha-D-Man-(1->6)]-beta-D-Man-(1->4)-beta-D-GlcNAc-(1->4)-alpha-D-GlcNAc-diphospho-di-trans,poly-cis-dolichol + a di-trans,poly-cis-dolichyl beta-D-mannosyl phosphate = an alpha-D-Man-(1->2)-alpha-D-Man-(1->2)-alpha-D-Man-(1->3)-[alpha-D-Man-(1->2)-alpha-D-Man-(1->3)-[alpha-D-Man-(1->6)]-alpha-D-Man-(1->6)]-beta-D-Man-(1->4)-beta-D-GlcNAc-(1->4)-alpha-D-GlcNAc-diphospho-di-trans,poly-cis-dolichol + a di-trans,poly-cis-dolichyl phosphate + H(+) [RHEA:29535]
Member: dolichyl-P-Glc:Glc2Man9GlcNAc2-PP-dolichol alpha-1,2-glucosyltransferase (EC 2.4.1.256). Genes: ARAM_000247 (A0A0F8VT92)
  an alpha-D-Glc-(1->3)-alpha-D-Glc-(1->3)-alpha-D-Man-(1->2)-alpha-D-Man-(1->2)-alpha-D-Man-(1->3)-[alpha-D-Man-(1->2)-alpha-D-Man-(1->3)-[alpha-D-Man-(1->2)-alpha-D-Man-(1->6)]-alpha-D-Man-(1->6)]-beta-D-Man-(1->4)-beta-D-GlcNAc-(1->4)-alpha-D-GlcNAc-diphospho-di-trans,poly-cis-dolichol + a di-trans,poly-cis-dolichyl beta-D-glucosyl phosphate = a alpha-D-Glc-(1->2)-alpha-D-Glc-(1->3)-alpha-D-Glc-(1->3)-alpha-D-Man-(1->2)-alpha-D-Man-(1->2)-alpha-D-Man-(1->3)-[alpha-D-Man-(1->2)-alpha-D-Man-(1->3)-[alpha-D-Man-(1->2)-alpha-D-Man-(1->6)]-alpha-D-Man-(1->6)]-beta-D-Man-(1->4)-beta-D-GlcNAc-(1->4)-alpha-D-GlcNAc-diphospho-di-trans,poly-cis-dolichol + a di-trans,poly-cis-dolichyl phosphate + H(+) [RHEA:29543]
Member: dolichyl-P-Glc:Glc1Man9GlcNAc2-PP-dolichol alpha-1,3-glucosyltransferase (EC 2.4.1.265). Genes: ARAM_003511 (A0A0F8WQH7)
  an alpha-D-Glc-(1->3)-alpha-D-Man-(1->2)-alpha-D-Man-(1->2)-alpha-D-Man-(1->3)-[alpha-D-Man-(1->2)-alpha-D-Man-(1->3)-[alpha-D-Man-(1->2)-alpha-D-Man-(1->6)]-alpha-D-Man-(1->6)]-beta-D-Man-(1->4)-beta-D-GlcNAc-(1->4)-alpha-D-GlcNAc-diphospho-di-trans,poly-cis-dolichol + a di-trans,poly-cis-dolichyl beta-D-glucosyl phosphate = an alpha-D-Glc-(1->3)-alpha-D-Glc-(1->3)-alpha-D-Man-(1->2)-alpha-D-Man-(1->2)-alpha-D-Man-(1->3)-[alpha-D-Man-(1->2)-alpha-D-Man-(1->3)-[alpha-D-Man-(1->2)-alpha-D-Man-(1->6)]-alpha-D-Man-(1->6)]-beta-D-Man-(1->4)-beta-D-GlcNAc-(1->4)-alpha-D-GlcNAc-diphospho-di-trans,poly-cis-dolichol + a di-trans,poly-cis-dolichyl phosphate + H(+) [RHEA:31307]
Member: ditrans,polycis-polyprenyl diphosphate synthase [(2E,6E)-farnesyl diphosphate specific] (EC 2.5.1.87). Genes: ARAM_005752 (A0A0F8WZI1)
  n isopentenyl diphosphate + (2E,6E)-farnesyl diphosphate = a di-trans,poly-cis-polyprenyl diphosphate + n diphosphate [RHEA:53008]
Member: mannosyl-oligosaccharide 1,2-alpha-mannosidase (EC 3.2.1.113). Genes: ARAM_000738 (A0A0F8UE85), ARAM_007131 (A0A0F8WWQ4)
  N(4)-(alpha-D-Man-(1->2)-alpha-D-Man-(1->2)-alpha-D-Man-(1->3)-[alpha-D-Man-(1->2)-alpha-D-Man-(1->3)-[alpha-D-Man-(1->2)-alpha-D-Man-(1->6)]-alpha-D-Man-(1->6)]-beta-D-Man-(1->4)-beta-D-GlcNAc-(1->4)-beta-D-GlcNAc)-L-asparaginyl-[protein] (N-glucan mannose isomer 9A1,2,3B1,2,3) + 4 H2O = N(4)-(alpha-D-Man-(1->3)-[alpha-D-Man-(1->3)-[alpha-D-Man-(1->6)]-alpha-D-Man-(1->6)]-beta-D-Man-(1->4)-beta-D-GlcNAc-(1->4)-beta-D-GlcNAc)-L-asparaginyl-[protein] (N-glucan mannose isomer 5A1,2) + 4 beta-D-mannose [RHEA:56008]
  N(4)-(alpha-D-Man-(1->2)-alpha-D-Man-(1->2)-alpha-D-Man-(1->3)-[alpha-D-Man-(1->3)-[alpha-D-Man-(1->2)-alpha-D-Man-(1->6)]-alpha-D-Man-(1->6)]-beta-D-Man-(1->4)-beta-D-GlcNAc-(1->4)-beta-D-GlcNAc)-L-asparaginyl-[protein] (N-glucan mannose isomer 8A1,2,3B1,3) + 3 H2O = N(4)-(alpha-D-Man-(1->3)-[alpha-D-Man-(1->3)-[alpha-D-Man-(1->6)]-alpha-D-Man-(1->6)]-beta-D-Man-(1->4)-beta-D-GlcNAc-(1->4)-beta-D-GlcNAc)-L-asparaginyl-[protein] (N-glucan mannose isomer 5A1,2) + 3 beta-D-mannose [RHEA:56028]
Member: polyprenal reductase (EC 1.3.1.94). Genes: ARAM_004170 (A0A0F8V3U6)
  a di-trans,poly-cis-dolichal + NADP(+) = a di-trans,poly-cis-polyprenal + NADPH + H(+) [RHEA:80727]
Other members. Genes: ARAM_002861 (A0A0F8U8L1), ARAM_002477 (A0A0F8UC87), ARAM_006211 (A0A0F8UXF0), ARAM_003624 (A0A0F8UXQ6), ARAM_007392 (A0A0F8V3D3), ARAM_002085 (A0A0F8V4A5), ARAM_002237 (A0A0F8V671), ARAM_002882 (A0A0F8WWE2), ARAM_002580 (A0A0F8WYW5), ARAM_007470 (A0A0F8X0B9), ARAM_006184 (A0A0F8X502), ARAM_004947 (A0A0F8X8A9)

Pathway: protein glycosylation (protein modification) in Aspergillus rambellii.
